A KEGG organism pathway
Organism: Macaca fascicularis (crab-eating macaque) (Eukaryotes > Animals > Mammals > Primates)
Derived from the reference map by orthology, which does not show that the pathway is active here.

[Interactions and regulation (reference wiring, genes placed by orthology)]
L-Leucine inhibits SESN2.
SESN2 inhibits MIOS group (MIOS, SEH1L, WDR24, WDR59, SEC13).
MIOS group inhibits DEPDC5/NPRL2/NPRL3.
DEPDC5/NPRL2/NPRL3 inhibits RRAGA/RRAGB.
RRAGA/RRAGB binds RRAGD/RRAGC.
L-Arginine inhibits CASTOR1.
CASTOR1 inhibits MIOS group.
CASTOR1 binds CASTOR2.
SLC7A5 binds SLC3A2.
AMP activates PRKAA2/PRKAA1.
PRKAA2/PRKAA1 activates the complex of TSC1/TSC2 + TBC1D7 by phosphorylation.
PRKAA2/PRKAA1 inhibits MTOR by phosphorylation.
The complex of TSC1/TSC2 + TBC1D7 inhibits RHEB.
RHEB activates MTOR.
MTOR binds MLST8, TELO2, RPTOR and TTI1.
MTOR activates CLIP1, GRB10, LPIN1/LPIN2/LPIN3 and RPS6KB1/RPS6KB2 by phosphorylation.
MTOR inhibits ULK1/ULK2 and EIF4EBP1 by phosphorylation.
TELO2 binds TTI1.
EIF4EBP1 inhibits EIF4E/EIF4E2/EIF4E1B.
RPS6KB1/RPS6KB2 activates EIF4B/123570260 [EIF4B] and RPS6/102129682 [RP-S6e] by phosphorylation.
The complex of STK11 + STRADA/STRADB + CAB39/CAB39L activates PRKAA2/PRKAA1 by phosphorylation.
SLC38A9 activates LAMTOR1 group (LAMTOR1, LAMTOR2, LAMTOR3, LAMTOR4, LAMTOR5, 135965217 [LAMTOR5]).
LAMTOR1 group activates the complex of RRAGA/RRAGB + RRAGD/RRAGC.
The complex of RRAGA/RRAGB + RRAGD/RRAGC activates MTOR.
ATP6V1A group (ATP6V1A, ATP6V1B2, ATP6V1B1, ATP6V1C1, ATP6V1C2, ATP6V1D, ATP6V1E1, ATP6V1E2, ATP6V1F, ATP6V1G2, ATP6V1G3, ATP6V1G1, ATP6V1H, 102115629 [ATPeV1A], 102137390 [ATPeV1E], 102139482 [ATPeV1F]) activates LAMTOR1 group.
FNIP1/FNIP2 binds FLCN.
The complex of FLCN + FNIP1/FNIP2 activates the complex of RRAGA/RRAGB + RRAGD/RRAGC.
SKP2 inhibits RRAGA/RRAGB by ubiquitination.
RNF152 inhibits RRAGA/RRAGB by ubiquitination.
WNT1 group (WNT1, WNT2, WNT2B, WNT3, WNT3A, WNT4, WNT5B, WNT5A, WNT6, WNT7B, WNT7A, WNT8A, WNT8B, WNT9A, WNT9B, WNT10B, WNT10A, WNT11, WNT16) activates the complex of FZD1 group (FZD1, FZD7, FZD2, FZD3, FZD4, FZD8, FZD5, FZD6, FZD10, FZD9) + LRP6/LRP5.
The complex of FZD1 group + LRP6/LRP5 activates DVL3/DVL1/DVL2.
DVL3/DVL1/DVL2 inhibits GSK3B.
GSK3B activates the complex of TSC1/TSC2 + TBC1D7 by phosphorylation.
TNF activates TNFRSF1A.
TNFRSF1A activates IKBKB.
IKBKB inhibits the complex of TSC1/TSC2 + TBC1D7 by phosphorylation.
FZD1 group binds LRP6/LRP5.
DDIT4 activates the complex of TSC1/TSC2 + TBC1D7.
DEPTOR inhibits MTOR.
PTEN inhibits Phosphatidylinositol-3,4,5-trisphosphate by phosphorylation.
Phosphatidylinositol-3,4,5-trisphosphate activates PDPK1.
PDPK1 activates AKT2/AKT1/AKT3 by phosphorylation.
AKT2/AKT1/AKT3 activates CHUK.
AKT2/AKT1/AKT3 inhibits AKT1S1 and the complex of TSC1/TSC2 + TBC1D7 by phosphorylation.
AKT1S1 inhibits RPTOR and MTOR.
CHUK activates MTOR by phosphorylation.
MTOR binds RICTOR.
MTOR activates RHOA, PRKCA/PRKCB/PRKCG and SGK1 by phosphorylation.
RICTOR binds MAPKAP1 and PRR5L/102145378 [PRR5].
IGF1/INS activates IGF1R/INSR.
IGF1R/INSR activates GRB2 and IRS1.
GRB2 activates SOS1/SOS2.
SOS1/SOS2 activates HRAS/KRAS/NRAS.
HRAS/KRAS/NRAS activates BRAF/RAF1.
BRAF/RAF1 activates MAP2K1/MAP2K2 by phosphorylation.
MAP2K1/MAP2K2 activates MAPK3/MAPK1 by phosphorylation.
MAPK3/MAPK1 activates RPS6KA2 group (RPS6KA2, RPS6KA3, RPS6KA1, RPS6KA6) by phosphorylation.
MAPK3/MAPK1 inhibits the complex of TSC1/TSC2 + TBC1D7 by phosphorylation.
RPS6KA2 group inhibits the complex of TSC1/TSC2 + TBC1D7 by phosphorylation.
IRS1 activates PIK3CA group (PIK3CA, PIK3CB, PIK3CD, PIK3R1, PIK3R2, PIK3R3) by phosphorylation.
PIK3CA group activates Phosphatidylinositol-3,4,5-trisphosphate.
PIK3CA group activates MTOR by phosphorylation.
GRB10 inhibits IGF1R/INSR.
RPS6KB1/RPS6KB2 inhibits IRS1 by phosphorylation.

[Genes]
RRAGA (101865186): ras-related GTP-binding protein A [K16185]
RRAGB (101865293): ras-related GTP-binding protein B isoform X1 [K16185]
NPRL3 (101865473): GATOR1 complex protein NPRL3 isoform X1 [K20406]
RHOA (101865630): transforming protein RhoA [K04513]
PRKCG (101865773): protein kinase C gamma type [K19663; EC 2.7.11.13]
SESN2 (101866115): sestrin-2 isoform X1 [K20394]
SGK1 (101866184): serine/threonine-protein kinase Sgk1 isoform X1 [K13302; EC 2.7.11.1]
EIF4B (101866211): eukaryotic translation initiation factor 4B isoform X1 [K03258]
PIK3R1 (101866246): phosphatidylinositol 3-kinase regulatory subunit alpha isoform X2 [K02649]
ATP6V1E1 (101866302): V-type proton ATPase subunit E 1 isoform X1 [K02150]
TTI1 (101866344): TELO2-interacting protein 1 homolog isoform X1 [K20403]
PDPK1 (101866379): 3-phosphoinositide-dependent protein kinase 1 isoform X1 [K06276; EC 2.7.11.1]
BRAF (101866436): serine/threonine-protein kinase B-raf isoform X1 [K04365; EC 2.7.11.1]
SLC38A9 (101866617): neutral amino acid transporter 9 isoform X1 [K14995]
ATP6V1C1 (101866706): V-type proton ATPase subunit C 1 [K02148]
DDIT4 (101866790): DNA damage-inducible transcript 4 protein [K08270]
SLC3A2 (101866986): amino acid transporter heavy chain SLC3A2 isoform X2 [K06519]
PTEN (101867036): phosphatidylinositol 3,4,5-trisphosphate 3-phosphatase and dual-specificity protein phosphatase PTEN [K01110; EC 3.1.3.16, 3.1.3.48, 3.1.3.67]
EIF4E (101867078): eukaryotic translation initiation factor 4E isoform X2 [K03259]
CAB39 (101867149): calcium-binding protein 39 isoform X1 [K08272]
WNT9A (101867270): protein Wnt-9a isoform X1 [K01064]
RPS6 (101867274): small ribosomal subunit protein eS6 isoform X1 [K02991]
TBC1D7 (101867486): TBC1 domain family member 7 isoform X1 [K20396]
CLIP1 (101925088): CAP-Gly domain-containing linker protein 1 isoform X1 [K10421]
MAPKAP1 (101925162): target of rapamycin complex 2 subunit MAPKAP1 isoform X1 [K20410]
LAMTOR1 (101925196): ragulator complex protein LAMTOR1 [K20397]
ATP6V1D (101925234): V-type proton ATPase subunit D isoform X1 [K02149]
ATP6V1B2 (101925257): V-type proton ATPase subunit B, brain isoform [K02147]
STRADB (101925290): STE20-related kinase adapter protein beta [K17532]
SLC7A5 (101925461): large neutral amino acids transporter small subunit 1 isoform X1 [K13780]
RPS6KB1 (101925564): ribosomal protein S6 kinase beta-1 isoform X2 [K04688; EC 2.7.11.1]
ULK2 (101925926): serine/threonine-protein kinase ULK2 isoform X1 [K08269; EC 2.7.11.1]
STRADA (101926294): STE20-related kinase adapter protein alpha isoform X1 [K08271]
ATP6V1H (101926423): V-type proton ATPase subunit H isoform X1 [K02144]
ATP6V1G2 (101926631): V-type proton ATPase subunit G 2 [K02152]
LPIN1 (101926633): phosphatidate phosphatase LPIN1 isoform X1 [K15728; EC 3.1.3.4]
SKP2 (102114882): S-phase kinase-associated protein 2 isoform X1 [K03875]
FZD3 (102115052): frizzled-3 isoform X2 [K02329]
102115629: V-type proton ATPase catalytic subunit A [K02145; EC 7.1.2.2]
CHUK (102115964): inhibitor of nuclear factor kappa-B kinase subunit alpha isoform X1 [K04467; EC 2.7.11.10]
RPTOR (102116460): regulatory-associated protein of mTOR isoform X1 [K07204]
ATP6V1F (102116490): V-type proton ATPase subunit F [K02151]
PRKCB (102116992): protein kinase C beta type isoform X1 [K19662; EC 2.7.11.13]
MAPK3 (102116996): mitogen-activated protein kinase 3 isoform X1 [K04371; EC 2.7.11.24]
GRB10 (102117572): growth factor receptor-bound protein 10 isoform X5 [K20064]
ATP6V1G3 (102117757): V-type proton ATPase subunit G 3 [K02152]
TELO2 (102117832): telomere length regulation protein TEL2 homolog isoform X5 [K11137]
IRS1 (102117978): insulin receptor substrate 1 [K16172]
GRB2 (102118276): growth factor receptor-bound protein 2 isoform X1 [K04364]
RPS6KA2 (102118317): ribosomal protein S6 kinase alpha-2 isoform X1 [K04373; EC 2.7.11.1]
HRAS (102118744): GTPase HRas [K02833]
WNT8A (102120527): protein Wnt-8a isoform X1 [K00714]
WNT1 (102120871): proto-oncogene Wnt-1 [K03209]
WNT10B (102121241): protein Wnt-10b isoform X2 [K01357]
WNT8B (102121324): protein Wnt-8b [K00714]
LPIN2 (102121328): phosphatidate phosphatase LPIN2 isoform X4 [K15728; EC 3.1.3.4]
RRAGD (102121350): ras-related GTP-binding protein D isoform X2 [K16186]
FZD2 (102121830): frizzled-2 [K02235]
LAMTOR4 (102122108): ragulator complex protein LAMTOR4 isoform X1 [K20399]
PIK3CA (102122725): phosphatidylinositol 4,5-bisphosphate 3-kinase catalytic subunit alpha isoform isoform X1 [K00922; EC 2.7.1.153]
FZD1 (102123369): frizzled-1 [K02432]
CAB39L (102123475): calcium-binding protein 39-like isoform X1 [K08272]
DEPDC5 (102123621): GATOR1 complex protein DEPDC5 isoform X1 [K20404]
TSC1 (102124229): hamartin isoform X1 [K07206]
DEPTOR (102124257): DEP domain-containing mTOR-interacting protein isoform X1 [K20402]
PIK3R2 (102124804): phosphatidylinositol 3-kinase regulatory subunit beta [K02649]
RAF1 (102125312): RAF proto-oncogene serine/threonine-protein kinase isoform X1 [K04366; EC 2.7.11.1]
CASTOR2 (102125585): cytosolic arginine sensor for mTORC1 subunit 2 [K23081]
SEH1L (102126077): nucleoporin SEH1 isoform X1 [K14299]
CASTOR1 (102126082): cytosolic arginine sensor for mTORC1 subunit 1 isoform X1 [K23080]
RHEB (102127243): GTP-binding protein Rheb isoform X1 [K07208]
LAMTOR2 (102127312): ragulator complex protein LAMTOR2 [K20398]
FZD10 (102127626): frizzled-10 [K02842]
IGF1 (102128018): insulin-like growth factor 1 isoform X3 [K05459]
FZD7 (102128172): frizzled-7 [K02432]
MTOR (102128371): serine/threonine-protein kinase mTOR isoform X1 [K07203; EC 2.7.11.1]
ATP6V1A (102128783): V-type proton ATPase catalytic subunit A isoform X2 [K02145; EC 7.1.2.2]
LAMTOR3 (102128955): ragulator complex protein LAMTOR3 isoform X2 [K04370]
PRR5L (102128972): proline-rich protein 5-like isoform X1 [K20411]
WNT2 (102129174): protein Wnt-2 isoform X1 [K00182]
WNT5B (102129552): protein Wnt-5b isoform X1 [K00444]
WNT3 (102129654): proto-oncogene Wnt-3 isoform X1 [K00312]
102129682: LOW QUALITY PROTEIN: small ribosomal subunit protein eS6 [K02991]
FZD8 (102129777): frizzled-8 [K02375]
DVL3 (102130032): segment polarity protein dishevelled homolog DVL-3 isoform X1 [K02353]
IGF1R (102130142): insulin-like growth factor 1 receptor isoform X1 [K05087; EC 2.7.10.1]
WNT9B (102130297): protein Wnt-9b [K01064]
WNT11 (102130649): protein Wnt-11 isoform X2 [K01384]
FLCN (102130800): folliculin isoform X1 [K09594]
WNT2B (102130917): protein Wnt-2b [K00182]
KRAS (102131483): GTPase KRas isoform X1 [K07827]
FZD6 (102131578): frizzled-6 isoform X1 [K02376]
WNT3A (102131688): protein Wnt-3a isoform X1 [K00312]
EIF4EBP1 (102132583): eukaryotic translation initiation factor 4E-binding protein 1 [K07205]
WNT6 (102132660): protein Wnt-6 [K00445]
AKT2 (102132744): RAC-beta serine/threonine-protein kinase isoform X1 [K04456; EC 2.7.11.1]
RICTOR (102133053): rapamycin-insensitive companion of mTOR isoform X1 [K08267]
INS (102133184): insulin [K04526]
WNT10A (102133672): protein Wnt-10a [K01357]
LAMTOR5 (102133716): ragulator complex protein LAMTOR5 isoform X1 [K16344]
GSK3B (102133756): glycogen synthase kinase-3 beta isoform X1 [K03083; EC 2.7.11.26]
FZD4 (102134081): frizzled-4 isoform X2 [K02354]
MIOS (102134153): GATOR2 complex protein MIOS isoform X1 [K20407]
RPS6KA3 (102134699): ribosomal protein S6 kinase alpha-3 isoform X3 [K04373; EC 2.7.11.1]
RPS6KB2 (102134845): ribosomal protein S6 kinase beta-2 isoform X1 [K04688; EC 2.7.11.1]
SOS1 (102135079): son of sevenless homolog 1 isoform X1 [K03099]
TNFRSF1A (102135285): tumor necrosis factor receptor superfamily member 1A [K03158]
WNT7B (102135636): protein Wnt-7b isoform X2 [K00572]
PRKCA (102135875): protein kinase C alpha type isoform X2 [K02677; EC 2.7.11.13]
ATP6V1C2 (102137126): V-type proton ATPase subunit C 2 isoform X1 [K02148]
PIK3R3 (102137291): phosphatidylinositol 3-kinase regulatory subunit gamma isoform X1 [K02649]
WNT7A (102137321): protein Wnt-7a isoform X1 [K00572]
102137390: V-type H+-transporting ATPase subunit E [K02150]
SEC13 (102137586): protein SEC13 homolog isoform X3 [K14004]
NRAS (102137913): GTPase NRas [K07828]
SOS2 (102138313): son of sevenless homolog 2 isoform X1 [K03099]
RPS6KA1 (102138330): ribosomal protein S6 kinase alpha-1 isoform X2 [K04373; EC 2.7.11.1]
DVL1 (102138928): segment polarity protein dishevelled homolog DVL-1 isoform X2 [K02353]
INSR (102139081): insulin receptor isoform X1 [K04527; EC 2.7.10.1]
102139482: V-type H+-transporting ATPase subunit F [K02151]
TNF (102139631): tumor necrosis factor [K03156]
ATP6V1B1 (102139650): V-type proton ATPase subunit B, kidney isoform isoform X1 [K02147]
AKT1S1 (102139860): proline-rich AKT1 substrate 1 isoform X1 [K16184]
TSC2 (102140628): tuberin isoform X1 [K07207]
MAP2K2 (102140855): dual specificity mitogen-activated protein kinase kinase 2 isoform X1 [K04369; EC 2.7.12.2]
ULK1 (102141167): serine/threonine-protein kinase ULK1 isoform X4 [K21357; EC 2.7.11.1]
MAP2K1 (102141214): dual specificity mitogen-activated protein kinase kinase 1 isoform X1 [K04368; EC 2.7.12.2]
LPIN3 (102141799): phosphatidate phosphatase LPIN3 isoform X1 [K15728; EC 3.1.3.4]
PIK3CB (102142026): phosphatidylinositol 4,5-bisphosphate 3-kinase catalytic subunit beta isoform [K00922; EC 2.7.1.153]
FZD9 (102142058): frizzled-9 [K02842]
EIF4E2 (102142223): eukaryotic translation initiation factor 4E type 2 isoform X1 [K03259]
RPS6KA6 (102142347): ribosomal protein S6 kinase alpha-6 isoform X1 [K04373; EC 2.7.11.1]
AKT1 (102142406): RAC-alpha serine/threonine-protein kinase [K04456; EC 2.7.11.1]
WNT16 (102142460): protein Wnt-16 [K01558]
NPRL2 (102142693): GATOR1 complex protein NPRL2 isoform X2 [K20405]
WDR59 (102142725): GATOR2 complex protein WDR59 isoform X1 [K20409]
WNT4 (102143058): protein Wnt-4 isoform X1 [K00408]
FZD5 (102143139): frizzled-5 [K02375]
PIK3CD (102143464): phosphatidylinositol 4,5-bisphosphate 3-kinase catalytic subunit delta isoform isoform X1 [K00922; EC 2.7.1.153]
STK11 (102143615): serine/threonine-protein kinase STK11 isoform X1 [K07298; EC 2.7.11.1]
PRKAA2 (102143726): 5'-AMP-activated protein kinase catalytic subunit alpha-2 isoform X1 [K07198; EC 2.7.11.31]
FNIP2 (102143803): folliculin-interacting protein 2 isoform X2 [K20401]
DVL2 (102143975): segment polarity protein dishevelled homolog DVL-2 isoform X1 [K02353]
LRP6 (102144265): low-density lipoprotein receptor-related protein 6 isoform X1 [K03068]
AKT3 (102144461): RAC-gamma serine/threonine-protein kinase isoform X4 [K04456; EC 2.7.11.1]
RNF152 (102144619): E3 ubiquitin-protein ligase RNF152 [K15705; EC 2.3.2.27]
PRKAA1 (102144683): 5'-AMP-activated protein kinase catalytic subunit alpha-1 isoform X1 [K07198; EC 2.7.11.31]
MAPK1 (102145011): mitogen-activated protein kinase 1 [K04371; EC 2.7.11.24]
LRP5 (102145061): low-density lipoprotein receptor-related protein 5 isoform X6 [K03068]
102145378: rho GTPase-activating protein 8 isoform X6 [K20411]
EIF4E1B (102145554): eukaryotic translation initiation factor 4E type 1B isoform X1 [K03259]
FNIP1 (102146074): folliculin-interacting protein 1 isoform X1 [K20400]
RRAGC (102146355): ras-related GTP-binding protein C isoform X1 [K16186]
WNT5A (102146380): protein Wnt-5a isoform X1 [K00444]
IKBKB (102146604): inhibitor of nuclear factor kappa-B kinase subunit beta isoform X1 [K07209; EC 2.7.11.10]
ATP6V1G1 (102146711): V-type proton ATPase subunit G 1 [K02152]
MLST8 (102147013): target of rapamycin complex subunit LST8 [K08266]
WDR24 (107128337): GATOR2 complex protein WDR24 isoform X1 [K20408]
ATP6V1E2 (123568389): V-type proton ATPase subunit E 2 [K02150]
123570260: translation initiation factor 4B [K03258]
135965217: ragulator complex protein LAMTOR5 [K16344]

[Compounds on the reference map, across all species]
AMP; L-Arginine; L-Leucine; Phosphatidylinositol-3,4,5-trisphosphate

Name of this pathway: mTOR signaling pathway - Macaca fascicularis (crab-eating macaque)
KEGG pathway mcf04150
Class: Environmental Information Processing > Signal transduction

The mammalian (mechanistic) target of rapamycin (mTOR) is a highly conserved serine/threonine protein kinase, which exists in two complexes termed mTOR complex 1 (mTORC1) and 2 (mTORC2). mTORC1 contains mTOR, Raptor, PRAS40, Deptor, mLST8, Tel2 and Tti1. mTORC1 is activated by the presence of growth factors, amino acids, energy status, stress and oxygen levels to regulate several biological processes, including lipid metabolism, autophagy, protein synthesis and ribosome biogenesis. On the other hand, mTORC2, which consists of mTOR, mSin1, Rictor, Protor, Deptor, mLST8, Tel2 and Tti1, responds to growth factors and controls cytoskeletal organization, metabolism and survival.

[Related pathways]
Glycerolipid metabolism; MAPK signaling pathway; Autophagy - animal; PI3K-Akt signaling pathway; AMPK signaling pathway; Regulation of actin cytoskeleton; Insulin signaling pathway

[References]
Kennedy BK and Lamming DW. The Mechanistic Target of Rapamycin: The Grand ConducTOR of Metabolism and Aging. Cell Metab 23:990-1003 (2016) doi:10.1016/j.cmet.2016.05.009
Shimobayashi M and Hall MN. Making new contacts: the mTOR network in metabolism and signalling crosstalk. Nat Rev Mol Cell Biol 15:155-62 (2014) doi:10.1038/nrm3757
Huang K and Fingar DC. Growing knowledge of the mTOR signaling network. Semin Cell Dev Biol 36:79-90 (2014) doi:10.1016/j.semcdb.2014.09.011
Bockaert J and Marin P. mTOR in Brain Physiology and Pathologies. Physiol Rev 95:1157-87 (2015) doi:10.1152/physrev.00038.2014
Caron A et al. The Roles of mTOR Complexes in Lipid Metabolism. Annu Rev Nutr 35:321-48 (2015) doi:10.1146/annurev-nutr-071714-034355
Shimobayashi M and Hall MN. Multiple amino acid sensing inputs to mTORC1. Cell Res 26:7-20 (2016) doi:10.1038/cr.2015.146
Bar-Peled L and Sabatini DM. Regulation of mTORC1 by amino acids. Trends Cell Biol 24:400-6 (2014) doi:10.1016/j.tcb.2014.03.003
Fingar DC. Rag Ubiquitination Recruits a GATOR1: Attenuation of Amino Acid-Induced mTORC1 Signaling. Mol Cell 58:713-5 (2015) doi:10.1016/j.molcel.2015.05.029
Cai H et al. Recent Advances in Adipose mTOR Signaling and Function: Therapeutic Prospects. Trends Pharmacol Sci 37:303-17 (2016) doi:10.1016/j.tips.2015.11.011
Eyre TA et al. Time now to TORC the TORC? New developments in mTOR pathway inhibition in lymphoid malignancies. Br J Haematol 166:336-51 (2014) doi:10.1111/bjh.12945
Jewell JL and Guan KL. Nutrient signaling to mTOR and cell growth. Trends Biochem Sci 38:233-42 (2013) doi:10.1016/j.tibs.2013.01.004
Wood TL et al. mTOR: a link from the extracellular milieu to transcriptional regulation of oligodendrocyte development. ASN Neuro 5:e00108 (2013) doi:10.1042/AN20120092
Kim SG et al. Nutrient regulation of the mTOR complex 1 signaling pathway. Mol Cells 35:463-73 (2013) doi:10.1007/s10059-013-0138-2
Laplante M and Sabatini DM. mTOR signaling at a glance. J Cell Sci 122:3589-94 (2009) doi:10.1242/jcs.051011
Alessi DR et al. LKB1-dependent signaling pathways. Annu Rev Biochem 75:137-63 (2006) doi:10.1146/annurev.biochem.75.103004.142702
Dan HC et al. PI3K/Akt promotes feedforward mTORC2 activation through IKKalpha. Oncotarget 7:21064-75 (2016) doi:10.18632/oncotarget.8383
Saxton RA and Sabatini DM. mTOR Signaling in Growth, Metabolism, and Disease. Cell 168:960-976 (2017) doi:10.1016/j.cell.2017.02.004
